# Streptomycin biosynthesis - Lysinibacillus irui
KEGG pathway liu00521
Organism: Lysinibacillus irui (Prokaryotes > Bacteria > Bacilli > Lysinibacillus)
Genes are placed on KEGG's reference pathway by orthology. The organism may not use every step.
Only part of this genome's gene assignments is listed here.
Class: Metabolism > Biosynthesis of other secondary metabolites

dTDP-L-Rha biosynthesis, Glc-1P => dTDP-L-Rha (module M00793, partly present)
1) D-Glucose 1-phosphate => dTDP-glucose. dTTP + D-Glucose 1-phosphate <=> Diphosphate + dTDP-glucose (R02328, EC 2.7.7.24). Catalysed by glucose-1-phosphate thymidylyltransferase: rfbA (OU989_02970).
2) dTDP-glucose => dTDP-4-oxo-6-deoxy-D-glucose. dTDP-glucose <=> dTDP-4-oxo-6-deoxy-D-glucose + H2O (R06513, EC 4.2.1.46). Catalysed by dTDP-glucose 4,6-dehydratase: rfbB (OU989_02980).
3) dTDP-4-oxo-6-deoxy-D-glucose => dTDP-4-dehydro-beta-L-rhamnose. Reaction R06514.
4) dTDP-4-dehydro-beta-L-rhamnose => dTDP-L-rhamnose. dTDP-L-rhamnose + NADP+ <=> dTDP-4-dehydro-beta-L-rhamnose + NADPH + H+ (R02777, EC 1.1.1.133). Catalysed by dTDP-4-dehydrorhamnose reductase: OU989_13610.

Further reactions
  D-Glucose 1-phosphate <=> D-Glucose 6-phosphate (R08639, EC 5.4.2.2). Catalysed by phosphoglucomutase: OU989_03065.
  1D-myo-Inositol 3-phosphate => myo-Inositol. 1D-myo-Inositol 3-phosphate + H2O <=> myo-Inositol + Orthophosphate (R01187, EC 3.1.3.25). Catalysed by myo-inositol-1(or 4)-monophosphatase: OU989_03935.
